Chorismate biosynthesis in Paucimonas lemoignei

Class: Metabolic intermediate biosynthesis. Proteins placed by automatic annotation (unreviewed entries).

Sub-pathway: chorismate from D-erythrose 4-phosphate and phosphoenolpyruvate
Step 1 of 7: 3-deoxy-7-phosphoheptulonate synthase (EC 2.5.1.54). Genes: EDC30_10821 (A0A4R3HSN3), EDC30_102410 (A0A4R3I402)
  D-erythrose 4-phosphate + phosphoenolpyruvate + H2O = 7-phospho-2-dehydro-3-deoxy-D-arabino-heptonate + phosphate [RHEA:14717]
Step 2 of 7: 3-dehydroquinate synthase (EC 4.2.3.4). Genes: aroB (EDC30_10481, A0A4R3HVX8)
  7-phospho-2-dehydro-3-deoxy-D-arabino-heptonate = 3-dehydroquinate + phosphate [RHEA:21968]
Step 3 of 7: 3-dehydroquinate dehydratase (EC 4.2.1.10). Genes: aroQ (EDC30_10599, A0A4R3HZD7)
  3-dehydroquinate = 3-dehydroshikimate + H2O [RHEA:21096]
Step 4 of 7: shikimate dehydrogenase (NADP(+)) (EC 1.1.1.25). Genes: EDC30_110130 (A0A4R3HU35), aroE (EDC30_10591, A0A4R3HX75)
  shikimate + NADP(+) = 3-dehydroshikimate + NADPH + H(+) [RHEA:17737]
Step 5 of 7: shikimate kinase (EC 2.7.1.71). Genes: aroK (EDC30_10482, A0A4R3HXE5)
  shikimate + ATP = 3-phosphoshikimate + ADP + H(+) [RHEA:13121]
Step 6 of 7: 3-phosphoshikimate 1-carboxyvinyltransferase (EC 2.5.1.19). Genes: aroA (EDC30_10654, A0A4R3HUV3)
  3-phosphoshikimate + phosphoenolpyruvate = 5-O-(1-carboxyvinyl)-3-phosphoshikimate + phosphate [RHEA:21256]
Step 7 of 7: chorismate synthase (EC 4.2.3.5). Genes: aroC (EDC30_101585, A0A4R3I1Z6)
  5-O-(1-carboxyvinyl)-3-phosphoshikimate = chorismate + phosphate [RHEA:21020]
